# Methane metabolism - Treponema denticola
KEGG pathway tde00680
Organism: Treponema denticola (Prokaryotes > Bacteria > Spirochaetota > Treponema)
Genes are placed on KEGG's reference pathway by orthology. The organism may not use every step.
Class: Metabolism > Energy metabolism

Methane is metabolized principally by methanotrophs and methanogens in the global carbon cycle. Methanotrophs consume methane as the only source of carbon, while methanogens produce methane as a metabolic byproduct. Methylotrophs, which are microorganisms that can obtain energy for growth by oxidizing one-carbon compounds, such as methanol and methane, are situated between methanotrophs and methanogens. Methanogens can obtain energy for growth by converting a limited number of substrates to methane under anaerobic conditions. Three types of methanogenic pathways are known: CO2 to methane, methanol to methane, and acetate to methane. Methanogens use 2-mercaptoethanesulfonate (CoM; coenzyme M) as the terminal methyl carrier in methanogenesis and have four enzymes for CoM biosynthesis. Coenzyme B-Coenzyme M heterodisulfide reductase (Hdr), requiring for the final reaction steps of methanogenic pathway, is divided into two types: cytoplasmic HdrABC in most methanogens and membrane-bound HdrED in Methanosarcina species. In methanotrophs and methyltrophs methane is oxidized to form formaldehyde, which is at the diverging point for further oxidation to CO2 for energy source and assimilation for biosynthesis. There are three pathways that convert formaldehyde to C2 or C3 compounds: serine pathway, ribulose monophosphate pathway, and xylulose monophosphate pathway. The first two pathways are found in prokaryotes and the third is found in yeast. As a special case of methylotrophs, various amines can be used as carbon sources in trimethylamine metabolism.

## Reactions
Glycine => L-Serine. 5,10-Methylenetetrahydrofolate + Glycine + H2O <=> Tetrahydrofolate + L-Serine (R00945, EC 2.1.2.1). Catalysed by glycine hydroxymethyltransferase: glyA (TDE_2668).
Hydroxypyruvate => D-Glycerate. D-Glycerate + NAD+ <=> Hydroxypyruvate + NADH + H+ (R01388, EC 1.1.1.29). Catalysed by glycerate dehydrogenase: hprA (TDE_1616).
2-Phospho-D-glycerate <=> Phosphoenolpyruvate. 2-Phospho-D-glycerate <=> Phosphoenolpyruvate + H2O (R00658, EC 4.2.1.11). Catalysed by enolase 1/2/3: eno (TDE_0949).
Acetate <=> Acetyl phosphate. ATP + Acetate <=> ADP + Acetyl phosphate (R00315, EC 2.7.2.1). Catalysed by acetate kinase: ackA (TDE_0933).
Acetyl phosphate <=> Acetyl-CoA. Acetyl-CoA + Orthophosphate <=> CoA + Acetyl phosphate (R00230, EC 2.3.1.8). Catalysed by phosphate acetyltransferase: pta (TDE_0042).
Acetate <=> Acetyl-CoA. ATP + Acetate + CoA <=> AMP + Diphosphate + Acetyl-CoA (R00235, EC 6.2.1.1). Catalysed by acetyl-CoA synthetase: TDE_0040.
Glycerone phosphate <=> D-Fructose 1,6-bisphosphate. D-Fructose 1,6-bisphosphate <=> Glycerone phosphate + D-Glyceraldehyde 3-phosphate (R01068, EC 4.1.2.13). Catalysed by fructose-bisphosphate aldolase, class I: TDE_0340.
D-Fructose 6-phosphate => D-Fructose 1,6-bisphosphate. ATP + D-Fructose 6-phosphate <=> ADP + D-Fructose 1,6-bisphosphate (R00756, EC 2.7.1.11). Catalysed by 6-phosphofructokinase 1: pfk (TDE_0064).
L-Serine => 5,10-Methylenetetrahydromethanopterin. L-Serine + 5,6,7,8-Tetrahydromethanopterin <=> 5,10-Methylenetetrahydromethanopterin + Glycine + H2O (R09099, EC 2.1.2.1). Catalysed by glycine hydroxymethyltransferase: glyA.
2-Phospho-D-glycerate <=> 3-Phospho-D-glycerate (R01518, EC 5.4.2.11). Catalysed by 2,3-bisphosphoglycerate-dependent phosphoglycerate mutase: gpm (TDE_1697).
